Menaquinone biosynthesis in Haemophilus influenzae

Class: Quinol/quinone metabolism. Proteins placed by automatic annotation (unreviewed entries).

Other members. Genes: Q19V28
